Vesicle trafficking > post-Golgi trafficking > vesicle tethering > HOPS/CORVET tethering complexes > CORVET-specific component VPS8
Phyllostachys edulis, MapMan bin assignment (PLAZA 5.0)

Identifier: 22.3.4.9.8
Parent bin: Vesicle trafficking > post-Golgi trafficking > vesicle tethering > HOPS/CORVET tethering complexes

Genes assigned to this bin (2):
- PH02Gene20688
- PH02Gene10222
